A KEGG organism pathway
Organism: Leucobacter viscericola (Prokaryotes > Bacteria > Actinomycetota > Leucobacter)
Derived from the reference map by orthology, which does not show that the pathway is active here.

[Reaction sequence 1]
1) D-Glucose 1-phosphate => dTDP-glucose. dTTP + D-Glucose 1-phosphate <=> Diphosphate + dTDP-glucose (R02328, EC 2.7.7.24). Catalysed by glucose-1-phosphate thymidylyltransferase: rfbA (G7068_07165).
2) dTDP-glucose => dTDP-4-oxo-6-deoxy-D-glucose. dTDP-glucose <=> dTDP-4-oxo-6-deoxy-D-glucose + H2O (R06513, EC 4.2.1.46). Catalysed by dTDP-glucose 4,6-dehydratase: rfbB (G7068_07175).
3) dTDP-4-oxo-6-deoxy-D-glucose <=> dTDP-4-dehydro-beta-L-rhamnose (R06514, EC 5.1.3.13). Catalysed by dTDP-4-dehydrorhamnose 3,5-epimerase/reductase: G7068_07180.
4) dTDP-4-dehydro-beta-L-rhamnose => dTDP-L-rhamnose. dTDP-L-rhamnose + NADP+ <=> dTDP-4-dehydro-beta-L-rhamnose + NADPH + H+ (R02777, EC 1.1.1.133). Catalysed by dTDP-4-dehydrorhamnose 3,5-epimerase/reductase: G7068_07180.

[Further reactions]
- D-Glucose 1-phosphate <=> D-Glucose 6-phosphate (R08639, EC 5.4.2.2). Catalysed by phosphoglucomutase: G7068_11545.
- 1D-myo-Inositol 3-phosphate => myo-Inositol. 1D-myo-Inositol 3-phosphate + H2O <=> myo-Inositol + Orthophosphate (R01187, EC 3.1.3.25). Catalysed by myo-inositol-1(or 4)-monophosphatase: G7068_04155.
- myo-Inositol => 2,4,6/3,5-Pentahydroxycyclohexanone. myo-Inositol + NAD+ <=> 2,4,6/3,5-Pentahydroxycyclohexanone + NADH + H+ (R01183, EC 1.1.1.18). Catalysed by myo-inositol 2-dehydrogenase / D-chiro-inositol 1-dehydrogenase: G7068_09700, iolG (G7068_09855), G7068_09930.
- D-Glucose => D-Glucose 6-phosphate. ATP + D-Glucose <=> ADP + D-Glucose 6-phosphate (R00299, EC 2.7.1.2). Catalysed by glucokinase: G7068_12405.

Name of this pathway: Streptomycin biosynthesis - Leucobacter viscericola
KEGG pathway lvi00521
Class: Metabolism > Biosynthesis of other secondary metabolites

[Modules complete in this genome]
- dTDP-L-Rha biosynthesis, Glc-1P => dTDP-L-Rha (M00793)
